Clusters of the STRING functional association network
Organism: Kitasatospora griseola
Each line gives the genes, then the name.

KIQ66266.1 (acyl-CoA dehydrogenase); KIQ66425.1 (3-hydroxyacyl-CoA dehydrogenase); KIQ67012.1 (3-hydroxybutyryl-CoA dehydrogenase); KIQ67171.1 (enoyl-CoA hydratase); KIQ67179.1 (Electron transfer flavoprotein subunit alpha); KIQ65864.1 (enoyl-CoA hydratase); KIQ64434.1 (3-hydroxyacyl-CoA dehydrogenase); KIQ64435.1 (acetyl-CoA acetyltransferase); KIQ64533.1 (3-hydroxybutyryl-CoA dehydrogenase); KIQ65899.1 (enoyl-CoA hydratase); KIQ65008.1 (enoyl-CoA hydratase); KIQ65978.1 (3-hydroxyisobutyryl-CoA hydrolase); KIQ65017.1 (acyl-CoA dehydrogenase); KIQ65197.1 (Catalyzes the thiolytic cleavage of beta-ketoadipyl-CoA to succinate a); KIQ65198.1 (acyl-CoA dehydrogenase); KIQ65245.1 (acyl-CoA dehydrogenase); KIQ65487.1 (Electron transfer flavoprotein subunit beta); KIQ61613.1 (3-hydroxyacyl-CoA dehydrogenase); KIQ61614.1 (acetyl-CoA acetyltransferase); KIQ61615.1 (acyl-CoA dehydrogenase); KIQ62158.1 (acyl-CoA dehydrogenase); KIQ62330.1 (acyl-CoA dehydrogenase); KIQ63429.1 (acetyl-CoA acetyltransferase); KIQ63546.1 (enoyl-CoA hydratase); KIQ63682.1 (acetyl-CoA acetyltransferase) -> Mixed, incl. Lipid oxidation, and Enoyl-CoA hydratase/isomerase
KIQ66425.1 (3-hydroxyacyl-CoA dehydrogenase); KIQ67012.1 (3-hydroxybutyryl-CoA dehydrogenase); KIQ67171.1 (enoyl-CoA hydratase); KIQ65864.1 (enoyl-CoA hydratase); KIQ64434.1 (3-hydroxyacyl-CoA dehydrogenase); KIQ64435.1 (acetyl-CoA acetyltransferase); KIQ64533.1 (3-hydroxybutyryl-CoA dehydrogenase); KIQ65899.1 (enoyl-CoA hydratase); KIQ65008.1 (enoyl-CoA hydratase); KIQ65978.1 (3-hydroxyisobutyryl-CoA hydrolase); KIQ65017.1 (acyl-CoA dehydrogenase); KIQ65197.1 (Catalyzes the thiolytic cleavage of beta-ketoadipyl-CoA to succinate a); KIQ65245.1 (acyl-CoA dehydrogenase); KIQ61613.1 (3-hydroxyacyl-CoA dehydrogenase); KIQ61614.1 (acetyl-CoA acetyltransferase); KIQ61615.1 (acyl-CoA dehydrogenase); KIQ62158.1 (acyl-CoA dehydrogenase); KIQ63429.1 (acetyl-CoA acetyltransferase); KIQ63546.1 (enoyl-CoA hydratase); KIQ63682.1 (acetyl-CoA acetyltransferase) -> Lipid oxidation, and Enoyl-CoA hydratase/isomerase
KIQ67012.1 (3-hydroxybutyryl-CoA dehydrogenase); KIQ67171.1 (enoyl-CoA hydratase); KIQ64434.1 (3-hydroxyacyl-CoA dehydrogenase); KIQ64435.1 (acetyl-CoA acetyltransferase); KIQ64533.1 (3-hydroxybutyryl-CoA dehydrogenase); KIQ65008.1 (enoyl-CoA hydratase); KIQ65978.1 (3-hydroxyisobutyryl-CoA hydrolase); KIQ65017.1 (acyl-CoA dehydrogenase); KIQ65197.1 (Catalyzes the thiolytic cleavage of beta-ketoadipyl-CoA to succinate a); KIQ61613.1 (3-hydroxyacyl-CoA dehydrogenase); KIQ61614.1 (acetyl-CoA acetyltransferase); KIQ61615.1 (acyl-CoA dehydrogenase); KIQ62158.1 (acyl-CoA dehydrogenase); KIQ63546.1 (enoyl-CoA hydratase); KIQ63682.1 (acetyl-CoA acetyltransferase) -> Lipid oxidation, and Enoyl-CoA hydratase/isomerase
KIQ67012.1 (3-hydroxybutyryl-CoA dehydrogenase); KIQ67171.1 (enoyl-CoA hydratase); KIQ65008.1 (enoyl-CoA hydratase); KIQ65978.1 (3-hydroxyisobutyryl-CoA hydrolase); KIQ65197.1 (Catalyzes the thiolytic cleavage of beta-ketoadipyl-CoA to succinate a); KIQ63546.1 (enoyl-CoA hydratase) -> Enoyl-CoA hydratase, C-terminal, and 3-hydroxyacyl-CoA dehydrogenase
rpsD (30S ribosomal protein S4); KIQ66962.1 (Elongation factor G); rplT (50S ribosomal protein L20); rpmI (50S ribosomal protein L35); rpsO (30S ribosomal protein S15); fusA (Elongation factor G); KIQ65516.1 (Hypothetical protein); rpsT (30S ribosomal protein S20); rpmA (50S ribosomal protein L27); rplU (50S ribosomal protein L21); tig (Trigger factor); rpsI (30S ribosomal protein S9); rplM (50S ribosomal protein L13); rplQ (50S ribosomal protein L17); rpoA (DNA-directed RNA polymerase subunit alpha); rpsK (30S ribosomal protein S11); rpsM (30S ribosomal protein S13); rpmJ (50S ribosomal protein L36); rplO (50S ribosomal protein L15); rpsE (30S ribosomal protein S5); rplF (50S ribosomal protein L6); rpsH (30S ribosomal protein S8); rplX (50S ribosomal protein L24); rpmC (50S ribosomal protein L29); rplP (50S ribosomal protein L16); rplV (50S ribosomal protein L22); rpsS (30S ribosomal protein S19); rplB (50S ribosomal protein L2); rplW (50S ribosomal protein L23); rplC (50S ribosomal protein L3); tuf (Elongation factor Tu); rplL (50S ribosomal protein L7); rplK (50S ribosomal protein L11); rpmG (50S ribosomal protein L33); rplI (50S ribosomal protein L9); rpsR (30S ribosomal protein S18); rpmH (50S ribosomal protein L34); rplY (50S ribosomal protein L25); rpmE (50S ribosomal protein L31); rpsP (30S ribosomal protein S16); rplS (50S ribosomal protein L19); tsf (Elongation factor Ts) -> Structural constituent of ribosome
KIQ64434.1 (3-hydroxyacyl-CoA dehydrogenase); KIQ64435.1 (acetyl-CoA acetyltransferase); KIQ65017.1 (acyl-CoA dehydrogenase); KIQ61613.1 (3-hydroxyacyl-CoA dehydrogenase); KIQ61614.1 (acetyl-CoA acetyltransferase); KIQ61615.1 (acyl-CoA dehydrogenase) -> Lipid oxidation, and Acyl-CoA dehydrogenase, middle domain
rpsD (30S ribosomal protein S4); rplT (50S ribosomal protein L20); rpmI (50S ribosomal protein L35); rpsO (30S ribosomal protein S15); rpsT (30S ribosomal protein S20); rpmA (50S ribosomal protein L27); rplU (50S ribosomal protein L21); rpsI (30S ribosomal protein S9); rplM (50S ribosomal protein L13); rplQ (50S ribosomal protein L17); rpoA (DNA-directed RNA polymerase subunit alpha); rpsK (30S ribosomal protein S11); rpsM (30S ribosomal protein S13); rpmJ (50S ribosomal protein L36); rplO (50S ribosomal protein L15); rpsE (30S ribosomal protein S5); rplF (50S ribosomal protein L6); rpsH (30S ribosomal protein S8); rplX (50S ribosomal protein L24); rpmC (50S ribosomal protein L29); rplP (50S ribosomal protein L16); rplV (50S ribosomal protein L22); rpsS (30S ribosomal protein S19); rplB (50S ribosomal protein L2); rplW (50S ribosomal protein L23); rplC (50S ribosomal protein L3); rplL (50S ribosomal protein L7); rplK (50S ribosomal protein L11); rpmG (50S ribosomal protein L33); rplI (50S ribosomal protein L9); rpsR (30S ribosomal protein S18); rpmH (50S ribosomal protein L34); rplY (50S ribosomal protein L25); rpmE (50S ribosomal protein L31); rpsP (30S ribosomal protein S16); rplS (50S ribosomal protein L19) -> Ribosomal protein
KIQ67375.1 (Hypothetical protein); KIQ67176.1 (acyl-CoA synthetase); KIQ64400.1 (acyl-CoA dehydrogenase); KIQ65925.1 (Hypothetical protein); KIQ64903.1 (Hypothetical protein); KIQ65086.1 (Long-chain fatty acid--CoA ligase); KIQ61518.1 (Long-chain fatty acid--CoA ligase); KIQ61585.1 (acyl-CoA dehydrogenase); KIQ61586.1 (acyl-CoA dehydrogenase); KIQ61820.1 (Long-chain fatty acid--CoA ligase); KIQ62081.1 (AMP-dependent synthetase); KIQ62730.1 (acyl-CoA dehydrogenase); KIQ62929.1 (Long-chain fatty acid--CoA ligase); KIQ63104.1 (butyryl-CoA dehydrogenase) -> AMP-binding, conserved site, and Acyl-CoA dehydrogenase-like, C-terminal
KIQ61585.1 (acyl-CoA dehydrogenase); KIQ61586.1 (acyl-CoA dehydrogenase); KIQ61820.1 (Long-chain fatty acid--CoA ligase); KIQ62730.1 (acyl-CoA dehydrogenase); KIQ62929.1 (Long-chain fatty acid--CoA ligase) -> Acyl-CoA dehydrogenase, middle domain, and AMP-binding, conserved site
rplT (50S ribosomal protein L20); rpmI (50S ribosomal protein L35); rpsO (30S ribosomal protein S15); rpsT (30S ribosomal protein S20); rpmA (50S ribosomal protein L27); rplU (50S ribosomal protein L21); rpsI (30S ribosomal protein S9); rplM (50S ribosomal protein L13); rplQ (50S ribosomal protein L17); rpsM (30S ribosomal protein S13); rpmJ (50S ribosomal protein L36); rplO (50S ribosomal protein L15); rpsE (30S ribosomal protein S5); rplF (50S ribosomal protein L6); rplX (50S ribosomal protein L24); rpmC (50S ribosomal protein L29); rplP (50S ribosomal protein L16); rplV (50S ribosomal protein L22); rpsS (30S ribosomal protein S19); rplB (50S ribosomal protein L2); rplW (50S ribosomal protein L23); rplC (50S ribosomal protein L3); rpmG (50S ribosomal protein L33); rplI (50S ribosomal protein L9); rpsR (30S ribosomal protein S18); rpmH (50S ribosomal protein L34); rplY (50S ribosomal protein L25); rpmE (50S ribosomal protein L31); rpsP (30S ribosomal protein S16); rplS (50S ribosomal protein L19) -> Ribosomal protein
KIQ67375.1 (Hypothetical protein); KIQ65925.1 (Hypothetical protein); KIQ64903.1 (Hypothetical protein); KIQ61518.1 (Long-chain fatty acid--CoA ligase); KIQ62081.1 (AMP-dependent synthetase) -> AMP-binding enzyme
KIQ67346.1 (Hypothetical protein); KIQ64530.1 (Protein meaA); KIQ64707.1 (Glyoxalase); KIQ64760.1 (Hypothetical protein); KIQ66105.1 (Hypothetical protein); KIQ65659.1 (Exopolyphosphatase); KIQ65660.1 (acetyl-CoA carboxylase); KIQ66106.1 (acyl-CoA dehydrogenase); KIQ65663.1 (TetR family transcriptional regulator); KIQ65751.1 (Hypothetical protein); KIQ61600.1 (Wyosine base formation domain-containing protein); KIQ62157.1 (TetR family transcriptional regulator); KIQ63951.1 (methylcrotonoyl-CoA carboxylase); KIQ63952.1 (hydroxymethylglutaryl-CoA lyase); KIQ62350.1 (Hypothetical protein); KIQ62351.1 (methylmalonyl-CoA carboxyltransferase); KIQ63988.1 (biotin--acetyl-CoA-carboxylase ligase); KIQ62358.1 (acetyl-COA carboxylase); KIQ62385.1 (methylmalonyl-CoA mutase); KIQ63998.1 (methylmalonyl-CoA mutase); KIQ64015.1 (methylmalonyl-CoA carboxyltransferase); KIQ62595.1 (Hypothetical protein); KIQ62930.1 (Hypothetical protein); KIQ63681.1 (methylmalonyl-CoA epimerase); KIQ63683.1 (Transporter); KIQ63697.1 (methylmalonyl-CoA mutase) -> Mixed, incl. acetyl-CoA carboxylase complex, and Methylmalonyl-CoA mutase
KIQ67346.1 (Hypothetical protein); KIQ64530.1 (Protein meaA); KIQ64707.1 (Glyoxalase); KIQ64760.1 (Hypothetical protein); KIQ65751.1 (Hypothetical protein); KIQ62157.1 (TetR family transcriptional regulator); KIQ63951.1 (methylcrotonoyl-CoA carboxylase); KIQ63952.1 (hydroxymethylglutaryl-CoA lyase); KIQ62350.1 (Hypothetical protein); KIQ62351.1 (methylmalonyl-CoA carboxyltransferase); KIQ63988.1 (biotin--acetyl-CoA-carboxylase ligase); KIQ62358.1 (acetyl-COA carboxylase); KIQ62385.1 (methylmalonyl-CoA mutase); KIQ63998.1 (methylmalonyl-CoA mutase); KIQ64015.1 (methylmalonyl-CoA carboxyltransferase); KIQ62595.1 (Hypothetical protein); KIQ63681.1 (methylmalonyl-CoA epimerase); KIQ63683.1 (Transporter); KIQ63697.1 (methylmalonyl-CoA mutase) -> Mixed, incl. acetyl-CoA carboxylase complex, and Methylmalonyl-CoA mutase
KIQ64760.1 (Hypothetical protein); KIQ65751.1 (Hypothetical protein); KIQ62157.1 (TetR family transcriptional regulator); KIQ63951.1 (methylcrotonoyl-CoA carboxylase); KIQ63952.1 (hydroxymethylglutaryl-CoA lyase); KIQ62350.1 (Hypothetical protein); KIQ62351.1 (methylmalonyl-CoA carboxyltransferase); KIQ63988.1 (biotin--acetyl-CoA-carboxylase ligase); KIQ62358.1 (acetyl-COA carboxylase); KIQ64015.1 (methylmalonyl-CoA carboxyltransferase); KIQ62595.1 (Hypothetical protein) -> acetyl-CoA carboxylase complex, and Transcriptional repressor, C-terminal
KIQ65751.1 (Hypothetical protein); KIQ62350.1 (Hypothetical protein); KIQ62351.1 (methylmalonyl-CoA carboxyltransferase); KIQ63988.1 (biotin--acetyl-CoA-carboxylase ligase); KIQ62358.1 (acetyl-COA carboxylase) -> acetyl-CoA carboxylase complex, and Transcriptional repressor, C-terminal
KIQ64530.1 (Protein meaA); KIQ64707.1 (Glyoxalase); KIQ62385.1 (methylmalonyl-CoA mutase); KIQ63998.1 (methylmalonyl-CoA mutase); KIQ63681.1 (methylmalonyl-CoA epimerase); KIQ63683.1 (Transporter); KIQ63697.1 (methylmalonyl-CoA mutase) -> Methylmalonyl-CoA mutase, and Glyoxalase-like domain
KIQ65659.1 (Exopolyphosphatase); KIQ65660.1 (acetyl-CoA carboxylase); KIQ66106.1 (acyl-CoA dehydrogenase); KIQ65663.1 (TetR family transcriptional regulator); KIQ61600.1 (Wyosine base formation domain-containing protein) -> Mixed, incl. Terpene catabolic process, and Methylcrotonoyl-CoA carboxylase beta chain MCCB/AccD1-like
KIQ66273.1 (Carboxylesterase); KIQ66321.1 (Alpha/beta hydrolase); KIQ66400.1 (Muconolactone delta-isomerase); KIQ66607.1 (Hydrolase); KIQ67300.1 (Alpha/beta hydrolase); KIQ66756.1 (Alpha/beta hydrolase); KIQ64784.1 (Acetoacetate decarboxylase); KIQ64801.1 (Hydrolase); KIQ64802.1 (Bromoperoxidase); KIQ65193.1 (4-carboxymuconolactone decarboxylase); KIQ65816.1 (Transcriptional regulator); KIQ65817.1 (3-oxoadipate enol-lactonase); KIQ62064.1 (Hydrolase); KIQ62206.1 (Alpha/beta hydrolase); KIQ62209.1 (succinyl-CoA:3-ketoacid-CoA transferase); KIQ62210.1 (succinyl-CoA:3-ketoacid-CoA transferase); KIQ64047.1 (Alpha/beta hydrolase); KIQ63565.1 (Hydrolase); KIQ63739.1 (Alpha/beta hydrolase) -> Alpha/beta hydrolase fold-1, and Coenzyme A transferase
KIQ66273.1 (Carboxylesterase); KIQ66321.1 (Alpha/beta hydrolase); KIQ66400.1 (Muconolactone delta-isomerase); KIQ66607.1 (Hydrolase); KIQ67300.1 (Alpha/beta hydrolase); KIQ66756.1 (Alpha/beta hydrolase); KIQ64784.1 (Acetoacetate decarboxylase); KIQ64801.1 (Hydrolase); KIQ65193.1 (4-carboxymuconolactone decarboxylase); KIQ62209.1 (succinyl-CoA:3-ketoacid-CoA transferase); KIQ62210.1 (succinyl-CoA:3-ketoacid-CoA transferase); KIQ64047.1 (Alpha/beta hydrolase); KIQ63565.1 (Hydrolase); KIQ63739.1 (Alpha/beta hydrolase) -> Mixed, incl. Serine aminopeptidase, S33, and Coenzyme A transferase
KIQ66400.1 (Muconolactone delta-isomerase); KIQ64784.1 (Acetoacetate decarboxylase); KIQ65193.1 (4-carboxymuconolactone decarboxylase); KIQ62209.1 (succinyl-CoA:3-ketoacid-CoA transferase); KIQ62210.1 (succinyl-CoA:3-ketoacid-CoA transferase) -> Coenzyme A transferase, and Carboxymuconolactone decarboxylase-like
KIQ66273.1 (Carboxylesterase); KIQ66321.1 (Alpha/beta hydrolase); KIQ66607.1 (Hydrolase); KIQ64801.1 (Hydrolase); KIQ63739.1 (Alpha/beta hydrolase) -> Serine aminopeptidase, S33
KIQ67237.1 (CoA-binding protein); KIQ66618.1 (Succinate-semialdehyde dehydrogenase); KIQ66624.1 (Aldehyde dehydrogenase); KIQ66644.1 (Dehydrogenase); KIQ67096.1 (acetoacetyl-CoA synthetase); KIQ64279.1 (4-aminobutyrate aminotransferase); KIQ64281.1 (Aldehyde dehydrogenase); KIQ65860.1 (acyl-CoA synthetase); KIQ64394.1 (Citrate synthase); KIQ65969.1 (3-methyl-2-oxobutanoate hydroxymethyltransferase); aspA (Aspartate ammonia-lyase); KIQ65118.1 (Malate synthase); KIQ66030.1 (AMP-dependent synthetase); KIQ65300.1 (Aldehyde dehydrogenase); KIQ65305.1 (3-methyl-2-oxobutanoate hydroxymethyltransferase); KIQ65630.1 (Succinate dehydrogenase); sdhA (Part of four member succinate dehydrogenase enzyme complex that forms ); KIQ65632.1 (Succinate dehydrogenase); KIQ66115.1 (Hydrolase); KIQ61715.1 (Aldehyde dehydrogenase); acnA (Aconitate hydratase); KIQ62190.1 (Acetaldehyde dehydrogenase); KIQ62191.1 (Formate acetyltransferase); KIQ62192.1 (Pyruvate formate lyase-activating protein); KIQ62370.1 (Deoxyribose-phosphate aldolase); KIQ63991.1 (Betaine-aldehyde dehydrogenase); KIQ62371.1 (Aldehyde dehydrogenase); KIQ62388.1 (Succinate dehydrogenase); KIQ62389.1 (Succinate dehydrogenase); KIQ62390.1 (Part of four member fumarate reductase enzyme complex FrdABCD which ca); KIQ62391.1 (Succinate dehydrogenase); mdh (Malate dehydrogenase); sucD (succinyl-CoA synthetase subunit alpha); sucC (succinyl-CoA synthetase subunit beta); acsA (acetyl-CoA synthetase); KIQ63285.1 (Citrate synthase 2); KIQ64162.1 (Carboxyvinyl-carboxyphosphonate phosphorylmutase); KIQ63464.1 (Hypothetical protein); KIQ63492.1 (Fumarate hydratase); ackA (Acetate kinase); KIQ63706.1 (Phosphate acetyltransferase); KIQ63811.1 (Phenylacetaldehyde dehydrogenase); KIQ63812.1 (Hypothetical protein); KIQ63814.1 (Gamma-aminobutyraldehyde dehydrogenase); KIQ63817.1 (Methylmalonate-semialdehyde dehydrogenase) -> Mixed, incl. Tricarboxylic acid cycle, and Aldehyde dehydrogenase family
KIQ67237.1 (CoA-binding protein); KIQ66624.1 (Aldehyde dehydrogenase); KIQ66644.1 (Dehydrogenase); KIQ67096.1 (acetoacetyl-CoA synthetase); KIQ64279.1 (4-aminobutyrate aminotransferase); KIQ65860.1 (acyl-CoA synthetase); KIQ65118.1 (Malate synthase); KIQ66030.1 (AMP-dependent synthetase); KIQ65300.1 (Aldehyde dehydrogenase); KIQ66115.1 (Hydrolase); KIQ61715.1 (Aldehyde dehydrogenase); KIQ62190.1 (Acetaldehyde dehydrogenase); KIQ62191.1 (Formate acetyltransferase); KIQ62192.1 (Pyruvate formate lyase-activating protein); KIQ62370.1 (Deoxyribose-phosphate aldolase); KIQ63991.1 (Betaine-aldehyde dehydrogenase); KIQ62371.1 (Aldehyde dehydrogenase); acsA (acetyl-CoA synthetase); ackA (Acetate kinase); KIQ63706.1 (Phosphate acetyltransferase); KIQ63811.1 (Phenylacetaldehyde dehydrogenase); KIQ63812.1 (Hypothetical protein); KIQ63814.1 (Gamma-aminobutyraldehyde dehydrogenase); KIQ63817.1 (Methylmalonate-semialdehyde dehydrogenase) -> Mixed, incl. Aldehyde dehydrogenase family, and Acetate metabolic process
KIQ67237.1 (CoA-binding protein); KIQ66624.1 (Aldehyde dehydrogenase); KIQ66644.1 (Dehydrogenase); KIQ67096.1 (acetoacetyl-CoA synthetase); KIQ65860.1 (acyl-CoA synthetase); KIQ65118.1 (Malate synthase); KIQ66030.1 (AMP-dependent synthetase); KIQ61715.1 (Aldehyde dehydrogenase); KIQ62190.1 (Acetaldehyde dehydrogenase); KIQ62191.1 (Formate acetyltransferase); KIQ62192.1 (Pyruvate formate lyase-activating protein); KIQ62370.1 (Deoxyribose-phosphate aldolase); KIQ63991.1 (Betaine-aldehyde dehydrogenase); KIQ62371.1 (Aldehyde dehydrogenase); acsA (acetyl-CoA synthetase); ackA (Acetate kinase); KIQ63706.1 (Phosphate acetyltransferase); KIQ63811.1 (Phenylacetaldehyde dehydrogenase); KIQ63814.1 (Gamma-aminobutyraldehyde dehydrogenase) -> Mixed, incl. Aldehyde dehydrogenase family, and Acetate metabolic process
KIQ67237.1 (CoA-binding protein); KIQ66644.1 (Dehydrogenase); KIQ67096.1 (acetoacetyl-CoA synthetase); KIQ65860.1 (acyl-CoA synthetase); KIQ65118.1 (Malate synthase); KIQ66030.1 (AMP-dependent synthetase); KIQ62190.1 (Acetaldehyde dehydrogenase); KIQ62191.1 (Formate acetyltransferase); KIQ62192.1 (Pyruvate formate lyase-activating protein); acsA (acetyl-CoA synthetase); ackA (Acetate kinase); KIQ63706.1 (Phosphate acetyltransferase) -> Mixed, incl. Acetate metabolic process, and Succinyl-CoA ligase like flavodoxin domain
KIQ65118.1 (Malate synthase); KIQ66030.1 (AMP-dependent synthetase); acsA (acetyl-CoA synthetase); ackA (Acetate kinase); KIQ63706.1 (Phosphate acetyltransferase) -> Acetate metabolic process, and Glyoxylate cycle
KIQ66624.1 (Aldehyde dehydrogenase); KIQ61715.1 (Aldehyde dehydrogenase); KIQ62370.1 (Deoxyribose-phosphate aldolase); KIQ63991.1 (Betaine-aldehyde dehydrogenase); KIQ62371.1 (Aldehyde dehydrogenase); KIQ63811.1 (Phenylacetaldehyde dehydrogenase); KIQ63814.1 (Gamma-aminobutyraldehyde dehydrogenase) -> Aldehyde dehydrogenase, glutamic acid active site, and Deoxyribose phosphate catabolic process
KIQ64279.1 (4-aminobutyrate aminotransferase); KIQ65300.1 (Aldehyde dehydrogenase); KIQ66115.1 (Hydrolase); KIQ63812.1 (Hypothetical protein); KIQ63817.1 (Methylmalonate-semialdehyde dehydrogenase) -> Mixed, incl. Gamma-aminobutyric acid metabolic process, and Amidase activity
KIQ66618.1 (Succinate-semialdehyde dehydrogenase); KIQ64281.1 (Aldehyde dehydrogenase); KIQ64394.1 (Citrate synthase); KIQ65969.1 (3-methyl-2-oxobutanoate hydroxymethyltransferase); aspA (Aspartate ammonia-lyase); KIQ65305.1 (3-methyl-2-oxobutanoate hydroxymethyltransferase); sdhA (Part of four member succinate dehydrogenase enzyme complex that forms ); KIQ65632.1 (Succinate dehydrogenase); acnA (Aconitate hydratase); KIQ62388.1 (Succinate dehydrogenase); KIQ62389.1 (Succinate dehydrogenase); KIQ62390.1 (Part of four member fumarate reductase enzyme complex FrdABCD which ca); KIQ62391.1 (Succinate dehydrogenase); mdh (Malate dehydrogenase); sucD (succinyl-CoA synthetase subunit alpha); sucC (succinyl-CoA synthetase subunit beta); KIQ63285.1 (Citrate synthase 2); KIQ63464.1 (Hypothetical protein); KIQ63492.1 (Fumarate hydratase) -> Tricarboxylic acid cycle, and FAD-dependent oxidoreductase SdhA/FrdA/AprA
KIQ66618.1 (Succinate-semialdehyde dehydrogenase); KIQ64394.1 (Citrate synthase); aspA (Aspartate ammonia-lyase); sdhA (Part of four member succinate dehydrogenase enzyme complex that forms ); KIQ65632.1 (Succinate dehydrogenase); KIQ62388.1 (Succinate dehydrogenase); KIQ62389.1 (Succinate dehydrogenase); KIQ62390.1 (Part of four member fumarate reductase enzyme complex FrdABCD which ca); KIQ62391.1 (Succinate dehydrogenase); mdh (Malate dehydrogenase); sucD (succinyl-CoA synthetase subunit alpha); sucC (succinyl-CoA synthetase subunit beta); KIQ63492.1 (Fumarate hydratase) -> Tricarboxylic acid cycle, and 2Fe-2S iron-sulfur cluster binding domain
sdhA (Part of four member succinate dehydrogenase enzyme complex that forms ); KIQ65632.1 (Succinate dehydrogenase); KIQ62388.1 (Succinate dehydrogenase); sucD (succinyl-CoA synthetase subunit alpha); sucC (succinyl-CoA synthetase subunit beta) -> CoA-ligase, and 2Fe-2S iron-sulfur cluster binding domain
KIQ65969.1 (3-methyl-2-oxobutanoate hydroxymethyltransferase); KIQ65305.1 (3-methyl-2-oxobutanoate hydroxymethyltransferase); acnA (Aconitate hydratase); KIQ63285.1 (Citrate synthase 2); KIQ63464.1 (Hypothetical protein) -> ICL/PEPM domain, and Citrate synthase
KIQ66159.1 (Dehydrogenase); KIQ66160.1 (Pyruvate dehydrogenase); pdhA (Pyruvate dehydrogenase); KIQ66375.1 (Phosphoenolpyruvate synthase); KIQ67279.1 (Hypothetical protein); KIQ66601.1 (2-hydroxyacid dehydrogenase); KIQ66681.1 (Isocitrate dehydrogenase); KIQ66802.1 (Pyridine nucleotide-disulfide oxidoreductase); KIQ64570.1 (ABC transporter ATP-binding protein); KIQ64944.1 (Dihydrolipoyl dehydrogenase); KIQ66023.1 (Transketolase); KIQ66024.1 (Pyruvate dehydrogenase); KIQ65339.1 (Transketolase); KIQ66046.1 (Pyruvate dehydrogenase); KIQ65378.1 (Ferredoxin); KIQ61720.1 (Glutamate synthase); KIQ61852.1 (Dihydrolipoamide dehydrogenase); KIQ62016.1 (Pyruvate dehydrogenase); KIQ62048.1 (Pyruvate phosphate dikinase); leuA (2-isopropylmalate synthase); KIQ62359.1 (Flavoprotein disulfide reductase); ilvD (Dihydroxy-acid dehydratase); KIQ62995.1 (2-oxoisovalerate dehydrogenase); KIQ62996.1 (Pyruvate dehydrogenase); KIQ63050.1 (Pyruvate dehydrogenase); KIQ63051.1 (2-oxoisovalerate dehydrogenase); KIQ63052.1 (Branched-chain alpha-keto acid dehydrogenase subunit E2); KIQ64123.1 (Pyruvate dehydrogenase); KIQ63326.1 (2-oxoglutarate ferredoxin oxidoreductase subunit alpha); KIQ63327.1 (2-oxoacid:ferredoxin oxidoreductase subunit beta); prs (Ribose-phosphate pyrophosphokinase); ppc (Phosphoenolpyruvate carboxylase); pckG (Phosphoenolpyruvate carboxykinase); KIQ63620.1 (Malate dehydrogenase); kgd (Alpha-ketoglutarate decarboxylase); KIQ63746.1 (Acetolactate synthase large subunit); KIQ64236.1 (Acetolactate synthase); ilvC (Ketol-acid reductoisomerase); leuB (3-isopropylmalate dehydrogenase); KIQ63751.1 (Catalyzes the transamination of the branched-chain amino acids to thei); KIQ63753.1 (Transferase); leuC (Isopropylmalate isomerase); leuD (Isopropylmalate isomerase) -> Citrate cycle (TCA cycle), and Branched-chain amino acid biosynthetic process
KIQ66159.1 (Dehydrogenase); KIQ66160.1 (Pyruvate dehydrogenase); pdhA (Pyruvate dehydrogenase); KIQ66375.1 (Phosphoenolpyruvate synthase); KIQ66601.1 (2-hydroxyacid dehydrogenase); KIQ64570.1 (ABC transporter ATP-binding protein); KIQ64944.1 (Dihydrolipoyl dehydrogenase); KIQ66023.1 (Transketolase); KIQ66024.1 (Pyruvate dehydrogenase); KIQ65339.1 (Transketolase); KIQ66046.1 (Pyruvate dehydrogenase); KIQ61852.1 (Dihydrolipoamide dehydrogenase); KIQ62016.1 (Pyruvate dehydrogenase); KIQ62048.1 (Pyruvate phosphate dikinase); KIQ62359.1 (Flavoprotein disulfide reductase); KIQ62995.1 (2-oxoisovalerate dehydrogenase); KIQ62996.1 (Pyruvate dehydrogenase); KIQ63050.1 (Pyruvate dehydrogenase); KIQ63051.1 (2-oxoisovalerate dehydrogenase); KIQ63052.1 (Branched-chain alpha-keto acid dehydrogenase subunit E2); prs (Ribose-phosphate pyrophosphokinase); ppc (Phosphoenolpyruvate carboxylase); pckG (Phosphoenolpyruvate carboxykinase); KIQ63620.1 (Malate dehydrogenase); kgd (Alpha-ketoglutarate decarboxylase) -> Oxidoreductase activity, acting on the aldehyde or oxo group of donors, disulfide as acceptor, and Pyridine nucleotide-disulphide oxidoreductase, class I
KIQ66159.1 (Dehydrogenase); KIQ66160.1 (Pyruvate dehydrogenase); pdhA (Pyruvate dehydrogenase); KIQ64944.1 (Dihydrolipoyl dehydrogenase); KIQ66023.1 (Transketolase); KIQ66024.1 (Pyruvate dehydrogenase); KIQ65339.1 (Transketolase); KIQ66046.1 (Pyruvate dehydrogenase); KIQ61852.1 (Dihydrolipoamide dehydrogenase); KIQ62016.1 (Pyruvate dehydrogenase); KIQ62359.1 (Flavoprotein disulfide reductase); KIQ62995.1 (2-oxoisovalerate dehydrogenase); KIQ62996.1 (Pyruvate dehydrogenase); KIQ63050.1 (Pyruvate dehydrogenase); KIQ63051.1 (2-oxoisovalerate dehydrogenase); KIQ63052.1 (Branched-chain alpha-keto acid dehydrogenase subunit E2); prs (Ribose-phosphate pyrophosphokinase) -> Oxidoreductase activity, acting on the aldehyde or oxo group of donors, disulfide as acceptor, and Pyridine nucleotide-disulphide oxidoreductase, class I
